Chromatin organisation > post-translational histone modification > histone phosphorylation > protein kinase (MLK)
Tripterygium wilfordii, MapMan bin assignment (PLAZA 5.0)

Identifier: 12.3.5.2
Parent bin: Chromatin organisation > post-translational histone modification > histone phosphorylation

Genes assigned to this bin (8):
- TWI18G0858
- TWI32G0980
- TWI34G0358
- TWI34G1182
- TWI60G1466
- TWI60G1485
- TWI63G0859
- TWI75G0309
